EMBL GEMs Brachybacterium muris UCD AY4: Glycolysis / Gluconeogenesis
Organism: Brachybacterium muris UCD AY4
21 reactions and 33 genes.
The model file names no subsystems; reactions are grouped by the subsystem or pathway that their identifiers have in BiGG, VMH, KEGG or MetaCyc, so a group may be only a fragment of its pathway.

1. Alcohol dehydrogenase (ethanol, NADP), EC 1.1.1.1, 1.1.1.184, 1.1.1.2
   Ethanol + NADP+ <=> Acetaldehyde + H+ + NADPH  (cytosol)
   Genes: WP_017822338.1 or WP_017824001.1 or WP_017824133.1

2. Enolase, EC 4.2.1.11
   D-Glycerate 2-phosphate <=> H2O + Phosphoenolpyruvate  (cytosol)
   Genes: WP_017823829.1

3. Pyruvate kinase, EC 2.7.1.40
   ADP + H+ + Phosphoenolpyruvate => ATP + Pyruvate  (cytosol)
   Genes: WP_017822458.1 or WP_017823598.1

4. L-lactate dehydrogenase, EC 1.1.1.27
   L-Lactate + NAD+ <=> H+ + NADH + Pyruvate  (cytosol)
   Genes: WP_017824624.1

5. Phosphoenolpyruvate synthase, EC 2.7.9.2
   ATP + H2O + Pyruvate => AMP + 2 H+ + Phosphoenolpyruvate + Phosphate  (cytosol)
   Genes: WP_017823562.1

6. Glycine-cleavage complex, EC 1.8.1.4
   NAD+ + Dihydrolipolprotein => H+ + NADH + Lipoylprotein  (cytosol)
   Genes: WP_017822497.1 or (WP_017823166.1 and WP_083871770.1)

7. Phosphoglycerate mutase, EC 5.4.2.12
   D-Glycerate 2-phosphate <=> 3-Phospho-D-glycerate  (cytosol)
   Genes: WP_017822243.1 or WP_017823582.1 or WP_017824092.1 or WP_017824209.1

8. Phosphoglycerate kinase, EC 2.7.2.3
   3-Phospho-D-glycerate + ATP <=> 3-Phospho-D-glyceroyl phosphate + ADP  (cytosol)
   Genes: WP_017822633.1

9. Glyceraldehyde-3-phosphate dehydrogenase, EC 1.2.1.59
   Glyceraldehyde 3-phosphate + NAD+ + Phosphate <=> 3-Phospho-D-glyceroyl phosphate + H+ + NADH  (cytosol)
   Genes: WP_017822634.1

10. Fructose-bisphosphate aldolase, EC 4.1.2.13
   D-Fructose 1,6-bisphosphate <=> Dihydroxyacetone phosphate + Glyceraldehyde 3-phosphate  (cytosol)
   Genes: WP_017824240.1 or WP_017824331.1

11. Triose-phosphate isomerase, EC 5.3.1.1
   Dihydroxyacetone phosphate <=> Glyceraldehyde 3-phosphate  (cytosol)
   Genes: WP_017822632.1 or WP_017822633.1

12. Fructose-bisphosphatase, EC 3.1.3.11
   D-Fructose 1,6-bisphosphate + H2O => D-Fructose 6-phosphate + Phosphate  (cytosol)
   Genes: WP_017823952.1 or WP_017824032.1

13. Phosphofructokinase, EC 2.7.1.11
   ATP + D-Fructose 6-phosphate => ADP + D-Fructose 1,6-bisphosphate + H+  (cytosol)
   Genes: WP_017824031.1

14. Glucose-6-phosphate isomerase, EC 5.3.1.9
   D-Glucose 6-phosphate <=> D-Fructose 6-phosphate  (cytosol)
   Genes: WP_017822712.1

15. Glucose-6-phosphate phosphatase, EC 3.1.3.9
   D-Glucose 6-phosphate + H2O => D-Glucose + Phosphate  (cytosol)
   Genes: WP_017824949.1

16. Hexokinase (D-glucose:ATP), EC 2.7.1.2
   ATP + D-Glucose => ADP + D-Glucose 6-phosphate + H+  (cytosol)
   Genes: WP_017823547.1 or WP_017823675.1

17. 1,4-alpha-glucan branching enzyme (glycogen -> bglycogen), EC 2.4.1.18
   Glycogen => Branching glycogen  (cytosol)
   Genes: WP_017823916.1

18. Glycogen debranching enzyme (bglycogen -> glycogen), EC 2.4.1.18
   Branching glycogen => Glycogen  (cytosol)
   Genes: WP_017823717.1

19. Glycogen phosphorylase
   Glycogen + Phosphate => D-Glucose 1-phosphate  (cytosol)
   Genes: WP_017822662.1 or WP_017823916.1

20. Glucose-1-phosphate adenylyltransferase, EC 2.7.7.27
   ATP + D-Glucose 1-phosphate + H+ => ADPglucose + Diphosphate  (cytosol)
   Genes: WP_017822553.1 or WP_017823967.1

21. Glycogen synthase (ADPGlc), EC 2.4.1.21
   ADPglucose => ADP + Glycogen + H+  (cytosol)
   Genes: WP_017823340.1

Genes: WP_017822338.1, WP_017824001.1, WP_017824133.1, WP_017823829.1, WP_017824240.1, WP_017824331.1, WP_017823952.1, WP_017824032.1, WP_017824949.1, WP_017822634.1, WP_017822497.1, WP_017823166.1, WP_083871770.1, WP_017823916.1, WP_017822662.1, WP_017823340.1, WP_017823717.1, WP_017822553.1, WP_017823967.1, WP_017823547.1, WP_017823675.1, WP_017824624.1, WP_017824031.1, WP_017822712.1, WP_017822633.1, WP_017822243.1, WP_017823582.1, WP_017824092.1, WP_017824209.1, WP_017823562.1, WP_017822458.1, WP_017823598.1, WP_017822632.1